Pathway: Methane metabolism - Bacillus arachidis
KEGG pathway bard00680
Organism: Bacillus arachidis (Prokaryotes > Bacteria > Bacilli > Bacillus)
Genes are placed on KEGG's reference pathway by orthology. The organism may not use every step.
Class: Metabolism > Energy metabolism

Methane is metabolized principally by methanotrophs and methanogens in the global carbon cycle. Methanotrophs consume methane as the only source of carbon, while methanogens produce methane as a metabolic byproduct. Methylotrophs, which are microorganisms that can obtain energy for growth by oxidizing one-carbon compounds, such as methanol and methane, are situated between methanotrophs and methanogens. Methanogens can obtain energy for growth by converting a limited number of substrates to methane under anaerobic conditions. Three types of methanogenic pathways are known: CO2 to methane, methanol to methane, and acetate to methane. Methanogens use 2-mercaptoethanesulfonate (CoM; coenzyme M) as the terminal methyl carrier in methanogenesis and have four enzymes for CoM biosynthesis. Coenzyme B-Coenzyme M heterodisulfide reductase (Hdr), requiring for the final reaction steps of methanogenic pathway, is divided into two types: cytoplasmic HdrABC in most methanogens and membrane-bound HdrED in Methanosarcina species. In methanotrophs and methyltrophs methane is oxidized to form formaldehyde, which is at the diverging point for further oxidation to CO2 for energy source and assimilation for biosynthesis. There are three pathways that convert formaldehyde to C2 or C3 compounds: serine pathway, ribulose monophosphate pathway, and xylulose monophosphate pathway. The first two pathways are found in prokaryotes and the third is found in yeast. As a special case of methylotrophs, various amines can be used as carbon sources in trimethylamine metabolism.

Serine biosynthesis, glycerate-3P => serine (module M00020, partly present):
Step 1: 3-Phospho-D-glycerate => 3-Phosphonooxypyruvate. 3-Phospho-D-glycerate + NAD+ <=> 3-Phosphonooxypyruvate + NADH + H+ (R01513, EC 1.1.1.95). Catalysed by D-3-phosphoglycerate dehydrogenase / 2-oxoglutarate reductase: QRY57_15615.
Step 2: 3-Phosphonooxypyruvate => O-Phospho-L-serine. O-Phospho-L-serine + 2-Oxoglutarate <=> 3-Phosphonooxypyruvate + L-Glutamate (R04173, EC 2.6.1.52). Catalysed by phosphoserine aminotransferase: serC (QRY57_15620).
Step 3: O-Phospho-L-serine => L-Serine. Reaction R00582. No gene is listed for this step.

Formaldehyde assimilation, xylulose monophosphate pathway (module M00344, partly present):
Step 1: Formaldehyde => Glycerone. Reaction R01440. No gene is listed for this step.
Step 2: Glycerone => Glycerone phosphate. ATP + Glycerone <=> ADP + Glycerone phosphate (R01011, EC 2.7.1.29). Catalysed by triose/dihydroxyacetone kinase / FAD-AMP lyase (cyclizing): dhaK (QRY57_06730).
Step 3: Glycerone phosphate <=> D-Fructose 1,6-bisphosphate. D-Fructose 1,6-bisphosphate <=> Glycerone phosphate + D-Glyceraldehyde 3-phosphate (R01068, EC 4.1.2.13). Catalysed by fructose-bisphosphate aldolase, class II: QRY57_26210.
Step 4: D-Fructose 1,6-bisphosphate => D-Fructose 6-phosphate. D-Fructose 1,6-bisphosphate + H2O <=> D-Fructose 6-phosphate + Orthophosphate (R00762, EC 3.1.3.11). Catalysed by fructose-1,6-bisphosphatase II: glpX (QRY57_24490), glpX (QRY57_26200).

Further reactions:
- Glycine => L-Serine. 5,10-Methylenetetrahydrofolate + Glycine + H2O <=> Tetrahydrofolate + L-Serine (R00945, EC 2.1.2.1). Catalysed by glycine hydroxymethyltransferase: glyA (QRY57_26110).
- 2-Phospho-D-glycerate <=> Phosphoenolpyruvate. 2-Phospho-D-glycerate <=> Phosphoenolpyruvate + H2O (R00658, EC 4.2.1.11). Catalysed by enolase 1/2/3: eno (QRY57_25075).
- Oxaloacetate => (S)-Malate. (S)-Malate + NAD+ <=> Oxaloacetate + NADH + H+ (R00342, EC 1.1.1.37). Catalysed by malate dehydrogenase: mdh (QRY57_22580).
- Acetate <=> Acetyl phosphate. ATP + Acetate <=> ADP + Acetyl phosphate (R00315, EC 2.7.2.1). Catalysed by acetate kinase: QRY57_22800.
- Acetyl phosphate <=> Acetyl-CoA. Acetyl-CoA + Orthophosphate <=> CoA + Acetyl phosphate (R00230, EC 2.3.1.8). Catalysed by phosphate acetyltransferase: pta (QRY57_26445).
- Acetate <=> Acetyl-CoA. ATP + Acetate + CoA <=> AMP + Diphosphate + Acetyl-CoA (R00235, EC 6.2.1.1). Catalysed by acetyl-CoA synthetase: QRY57_13335, QRY57_22840, acsA (QRY57_22925).
- (2R)-3-Sulfolactate => 3-Sulfopyruvate. (2R)-3-Sulfolactate + NAD+ <=> 3-Sulfopyruvate + NADH + H+ (R07136, EC 1.1.1.37). Catalysed by malate dehydrogenase: mdh.
- D-Fructose 6-phosphate => D-Fructose 1,6-bisphosphate. ATP + D-Fructose 6-phosphate <=> ADP + D-Fructose 1,6-bisphosphate (R00756, EC 2.7.1.11). Catalysed by 6-phosphofructokinase 1: pfkA (QRY57_22615).
- L-Serine => 5,10-Methylenetetrahydromethanopterin. L-Serine + 5,6,7,8-Tetrahydromethanopterin <=> 5,10-Methylenetetrahydromethanopterin + Glycine + H2O (R09099, EC 2.1.2.1). Catalysed by glycine hydroxymethyltransferase: glyA.
- 2-Phospho-D-glycerate <=> 3-Phospho-D-glycerate (R01518, EC 5.4.2.11, 5.4.2.12). Catalysed by 2,3-bisphosphoglycerate-dependent phosphoglycerate mutase: gpmA (QRY57_13250), QRY57_15175, QRY57_15740, QRY57_24525, QRY57_09960; 2,3-bisphosphoglycerate-independent phosphoglycerate mutase: gpmI (QRY57_25080); 2,3-bisphosphoglycerate-dependent phosphoglycerate mutase: QRY57_13070.
- Formate => CO2. Formate + NAD+ <=> H+ + CO2 + NADH (R00519, EC 1.17.1.9). Catalysed by formate dehydrogenase major subunit: fdhF (QRY57_04725).

Compounds on the reference map, across all species:
CO2; Pyruvate; Acetyl-CoA; Acetate; Oxaloacetate; Glycine; Glyoxylate; Formate; L-Serine; Formaldehyde; Phosphoenolpyruvate; L-Tyrosine; D-Fructose 6-phosphate; Tetrahydrofolate; Glycerone phosphate; D-Glyceraldehyde 3-phosphate; Methanol; 5,10-Methylenetetrahydrofolate; (S)-Malate; Hydroxypyruvate; Glycerone; 3-Phospho-D-glycerate; D-Ribulose 5-phosphate; Methylamine; Acetyl phosphate; D-Xylulose 5-phosphate; CO; D-Glycerate; 2-Oxoadipate; D-Fructose 1,6-bisphosphate; Tyramine; Dimethylamine; Trimethylamine; Sulfoacetaldehyde; 2-Phospho-D-glycerate; Methanofuran; Coenzyme F420; Formylmethanofuran; O-Phospho-L-serine; S-Formylglutathione; N-Methyl-L-glutamate; Reduced coenzyme F420; Trimethylamine N-oxide; 5,6,7,8-Tetrahydromethanopterin; 5-Formyl-5,6,7,8-tetrahydromethanopterin; Methane; 3-Phosphonooxypyruvate; Coenzyme M; 2-(Methylthio)ethanesulfonate; 5,10-Methenyltetrahydromethanopterin; L-Malyl-CoA; 5,10-Methylenetetrahydromethanopterin; 5-Methyl-5,6,7,8-tetrahydromethanopterin; Coenzyme B; 5-Amino-6-(1-D-ribitylamino)uracil; Coenzyme M 7-mercaptoheptanoylthreonine-phosphate heterodisulfide; 3-Sulfopyruvate; D-arabino-Hex-3-ulose 6-phosphate; (2R)-O-Phospho-3-sulfolactate; (2R)-3-Sulfolactate; S-(Hydroxymethyl)glutathione; (R)-(Homo)2-citrate; 2-Oxopimelate; 2-Oxosuberate; 7-Oxoheptanoic acid; 7-Mercaptoheptanoic acid; 7-Mercaptoheptanoylthreonine; (-)-threo-Iso(homo)2-citrate; (R)-(Homo)3-citrate; (-)-threo-Iso(homo)3-citrate; 5-Methyl-H4SPT; Tetrahydrosarcinapterin; Coenzyme F420-3; Coenzyme F420-1; Coenzyme F420-0; 7,8-Didemethyl-8-hydroxy-5-deazariboflavin; (2S)-Lactyl-2-diphospho-5'-guanosine; (2S)-2-Phospholactate; cis-(Homo)2-aconitate; cis-(Homo)3-aconitate; gamma-Glutamyltyramine; (5-Formylfuran-3-yl)methyl phosphate; [5-(Aminomethyl)furan-3-yl]methyl phosphate; [5-(Aminomethyl)furan-3-yl]methyl diphosphate; (4-{4-[2-(gamma-L-Glutamylamino)ethyl]phenoxymethyl}furan-2-yl)methanamine; 5-Amino-5-(4-hydroxybenzyl)-6-(D-ribitylimino)-5,6-dihydrouracil; Dehydro coenzyme F420-0; Enolpyruvoyl-2-diphospho-5'-guanosine

Related pathways:
- Glycolysis / Gluconeogenesis; Pentose phosphate pathway; Glycine, serine and threonine metabolism; Lysine biosynthesis; Glyoxylate and dicarboxylate metabolism; Other carbon fixation pathways; Riboflavin metabolism; Folate biosynthesis; Nitrogen metabolism; Sulfur metabolism
